Organism: Avicennia marina
Source: MapMan bin assignment (PLAZA 5.0)

Genes assigned to this bin (1):
- MSTRG.15326

MapMan bin: Carbohydrate metabolism > starch metabolism > biosynthesis > starch synthase activities > amylose biosynthesis regulatory scaffold protein
Identifier: 3.2.2.4.7
Parent bin: Carbohydrate metabolism > starch metabolism > biosynthesis > starch synthase activities
